LPS lipid A biosynthesis in Listeria cornellensis FSL F6-0969

Class: Bacterial outer membrane biogenesis. Proteins placed by automatic annotation (unreviewed entries).

Member: UDP-N-acetylglucosamine diphosphorylase (EC 2.7.7.23); glucosamine-1-phosphate N-acetyltransferase (EC 2.3.1.157). Genes: glmU (PCORN_17409, W7BYX4)
  N-acetyl-alpha-D-glucosamine 1-phosphate + UTP + H(+) = UDP-N-acetyl-alpha-D-glucosamine + diphosphate [RHEA:13509]
  alpha-D-glucosamine 1-phosphate + acetyl-CoA = N-acetyl-alpha-D-glucosamine 1-phosphate + CoA + H(+) [RHEA:13725]
